Histidine metabolism in Sulfurospirillum cavolei UCH003
Subsystem of EMBL GEMs Sulfurospirillum cavolei UCH003, a genome-scale metabolic model of Sulfurospirillum cavolei UCH003. It holds 9 reactions and 10 genes.
The model file names no subsystems; reactions are grouped by the subsystem or pathway that their identifiers have in BiGG, VMH, KEGG or MetaCyc, so a group may be only a fragment of its pathway.

1. Histidinol-phosphatase, EC 3.1.3.15
   H2O + L-Histidinol phosphate => L-Histidinol + Phosphate  (cytosol)
   Genes: WP_060825513.1 or WP_060826405.1

2. Histidinol dehydrogenase, EC 1.1.1.23
   H2O + L-Histidinol + 2 NAD+ => 3 H+ + L-Histidine + 2 NADH  (cytosol)
   Genes: WP_060826945.1

3. Phosphoribosylpyrophosphate synthetase, EC 2.7.6.1
   ATP + Alpha-D-Ribose 5-phosphate <=> AMP + H+ + 5-Phospho-alpha-D-ribose 1-diphosphate  (cytosol)
   Genes: WP_060826706.1

4. ATP phosphoribosyltransferase, EC 2.4.2.17
   ATP + 5-Phospho-alpha-D-ribose 1-diphosphate => Diphosphate + 1-(5-Phosphoribosyl)-ATP  (cytosol)
   Genes: WP_039672341.1

5. Phosphoribosyl-ATP pyrophosphatase, EC 3.6.1.31
   H2O + 1-(5-Phosphoribosyl)-ATP => H+ + Diphosphate + 1-(5-Phosphoribosyl)-AMP  (cytosol)
   Genes: WP_060826791.1

6. Phosphoribosyl-AMP cyclohydrolase, EC 3.5.4.19
   H2O + 1-(5-Phosphoribosyl)-AMP => 1-(5-Phosphoribosyl)-5-[(5-phosphoribosylamino)methylideneamino]imidazole-4-carboxamide  (cytosol)
   Genes: WP_060826791.1

7. 1-(5-phosphoribosyl)-5-[(5-phosphoribosylamino)methylideneamino)imidazole-4-carboxamide isomerase, EC 5.3.1.16
   1-(5-Phosphoribosyl)-5-[(5-phosphoribosylamino)methylideneamino]imidazole-4-carboxamide <=> 5-[(5-phospho-1-deoxyribulos-1-ylamino)methylideneamino]-1-(5-phosphoribosyl)imidazole-4-carboxamide  (cytosol)
   Genes: WP_060826921.1

8. Imidazole-glycerol-3-phosphate synthase, EC 4.1.3.-
   L-Glutamine + 5-[(5-phospho-1-deoxyribulos-1-ylamino)methylideneamino]-1-(5-phosphoribosyl)imidazole-4-carboxamide => 5-Amino-1-(5-Phospho-D-ribosyl)imidazole-4-carboxamide + D-erythro-1-(Imidazol-4-yl)glycerol 3-phosphate + L-Glutamate + H+  (cytosol)
   Genes: WP_039671827.1 or WP_060825400.1 or (WP_039671827.1 and WP_060825409.1)

9. Imidazoleglycerol-phosphate dehydratase, EC 4.2.1.19
   D-erythro-1-(Imidazol-4-yl)glycerol 3-phosphate => H2O + 3-(Imidazol-4-yl)-2-oxopropyl phosphate  (cytosol)
   Genes: WP_060826405.1

Genes: WP_039672341.1, WP_060826945.1, WP_060825513.1, WP_060826405.1, WP_039671827.1, WP_060825400.1, WP_060825409.1, WP_060826791.1, WP_060826921.1, WP_060826706.1